EMBL GEMs Brevibacillus choshinensis DSM 8552, a genome-scale metabolic model of Brevibacillus choshinensis DSM 8552: subsystems with one or two reactions
The model file names no subsystems; reactions are grouped by the subsystem or pathway that their identifiers have in BiGG, VMH, KEGG or MetaCyc, so a group may be only a fragment of its pathway.

PHAs Metabolism
- (R)-3-Hydroxyhexanoyl-[acyl-carrier protein] + CoA <-> Acyl carrier protein + (R)-Hydroxyhexanoyl-CoA in the cytosol. 3 Hydroxyacyl ACPCoA Transacylase, no gene assigned.
- 3-Oxohexanoyl-CoA + H+ + NADPH <-> NADP+ + (R)-Hydroxyhexanoyl-CoA in the cytosol. 3R  3 Hydroxyacyl CoANADP oxidoreductase (EC 1.1.1.36), encoded by WP_055746620.1.

Aromatic Acid Breakdown
- H+ [periplasm] + 3 Hydroxyphenylacetic acid [periplasm] -> H+ [cytosol] + 3 Hydroxyphenylacetic acid [cytosol]. HPA permease, encoded by WP_055747035.1.
- H+ + NADH + O2 + 3 Hydroxyphenylacetic acid -> H2O + NAD+ + 3-4-Dihydroxyphenylacetate in the cytosol. HPA monooxygenase (EC 1.14.14.9), encoded by WP_055746858.1 and WP_055746859.1.

Benzoate degradation
- CoA + 3-Oxoadipyl-CoA -> Acetyl-CoA + Succinyl-CoA in the cytosol. 3-oxoadipyl-CoA thiolase (EC 2.3.1.174), encoded by WP_055745382.1 or WP_055745690.1.

Urea cycle and metabolism of amino groups
- 4-Aminobutanal + H2O + NADP+ -> 4-Aminobutanoate + 2 H+ + NADPH in the cytosol. 4-Aminobutyraldehyde:NAD+ oxidoreductase (EC 1.2.1.3), encoded by WP_055745847.1.

Vitamins & Cofactor Biosynthesis
- Acyl carrier protein + H2O -> Apoprotein + H+ + Pantetheine 4'-phosphate in the cytosol. [acyl-carrier-protein] phosphodiesterase (EC 3.1.4.14), encoded by WP_055743307.1 or WP_055748166.1.

Propanoate metabolism
- ATP + CoA + Propionate (n-C3:0) -> AMP + Propanoyl-CoA + Diphosphate in the cytosol. Acetyl-CoA synthase (propionate) (EC 6.2.1.17), encoded by WP_055743313.1 or WP_055745214.1.
- ATP + Bicarbonate + Propanoyl-CoA -> ADP + H+ + (S)-Methylmalonyl-CoA + Phosphate in the cytosol. Propionyl-CoA carboxylase (EC 6.4.1.3), encoded by WP_055743828.1 or WP_055746694.1 or (WP_055743828.1 and WP_055745472.1).

Alternate Carbon, Butanediol Metabolism
- CoA + NAD+ + R Acetoin -> Acetaldehyde + Acetyl-CoA + H+ + NADH in the cytosol. Acetoin dehydrogenase, encoded by (WP_055744573.1 and WP_055744574.1 and WP_055744575.1) or (WP_055743915.1 and WP_055743916.1 and WP_083496815.1 and WP_083496816.1).

Nucleotide Metabolism
- AMP + Inorganic triphosphate <-> ADP + Diphosphate in the cytosol. Adenylate kinase (Inorganic triphosphate) (EC 2.7.4.3), encoded by WP_055746225.1.
- ATP + Ammonium + UTP -> ADP + CTP + 2 H+ + Phosphate in the cytosol. CTP synthase  NH3 (EC 6.3.4.2), encoded by WP_055745720.1.

Purine metabolism (De novo)
- 5-amino-1-(5-phospho-D-ribosyl)imidazole + ATP + CO2 + H2O -> 5-amino-1-(5-phospho-D-ribosyl)imidazole-4-carboxylate + ADP + 2 H+ + Phosphate in the cytosol. Phosphoribosylaminoimidazole carboxylase  ATP dependent, encoded by WP_055747792.1 and WP_055747793.1.

Stickland Reaction
- 2-Oxoglutarate + D-Alanine <-> D-Glutamate + Pyruvate in the cytosol. D-alanine transaminase (EC 2.6.1.21), encoded by WP_055743446.1.

Redox Metabolism
- Hydrogen peroxide + Methanol -> Formaldehyde + 2 H2O in the cytosol. Peroxidase (multiple substrates) (EC 1.11.1.7), encoded by WP_055744093.1.
- Formaldehyde + H2O + NAD+ -> Formate + 2 H+ + NADH in the cytosol. Aldehyde dehydrogenase  formaldehyde  NAD (EC 1.2.1.46), encoded by WP_055742893.1 or WP_055744487.1 or WP_055744747.1.

Tryptophan metabolism
- H2O + NAD+ + Indole 3 acetaldehyde -> 2 H+ + NADH + Indole 3 acetate in the cytosol. Aldehyde dehydrogenase (indole-3-acetaldehyde, NAD) (EC 1.2.1.3), encoded by WP_055745198.1.
- 2-Oxoglutarate + L-Tryptophan <-> L-Glutamate + Indolepyruvate in the cytosol. Tryptophan transaminase (EC 2.6.1.27), encoded by WP_055743357.1 or WP_055744771.1 or WP_055744858.1 or WP_055745247.1 or WP_055745917.1.

Urea cycle/amino group metabolism
- L-Arginine + H2O -> Ornithine + Urea in the cytosol. Arginase (EC 3.5.3.1), encoded by WP_055748070.1.

Alternate Carbon and Nitrogen source, Amines and Polyamines Metabolism
- Betaine aldehyde + H2O + NADP+ -> Glycine betaine + 2 H+ + NADPH in the cytosol. Betaine-aldehyde dehydrogenase (EC 1.2.1.8), encoded by WP_055742893.1 or WP_055744874.1 or WP_055745198.1.
- H2O + Choline sulfate -> Choline + H+ + Sulfate in the cytosol. CHOLINE-SULFATASE-RXN (EC 3.1.6.6), encoded by WP_055745833.1.

Butanoate metabolism
- NAD+ + R R 2 3 Butanediol <-> H+ + NADH + R Acetoin in the cytosol. R R  butanediol dehydrogenase (EC 1.1.1.4), encoded by WP_055744116.1 or WP_055745141.1.
- CO2 + H2O <-> H+ + Bicarbonate in the cytosol. HCO3 equilibration reaction (EC 4.2.1.1), encoded by WP_055743489.1 (can also be spontaneous).

Aromatic Compound degradation
- H2O + NAD+ + Benzaldehyde -> 2 H+ + NADH + Benzoate in the cytosol. Benzaldehyde dehydrogenase (EC 1.2.1.29), encoded by WP_055746267.1.
- H2O + NAD+ + 4-Hydroxybenzaldehyde -> 4-Hydroxybenzoate + 2 H+ + NADH in the cytosol. VNDH 2 (EC 1.2.1.64), encoded by WP_055746267.1.

Other Amino Acid Metabolism
- Choline + NAD+ -> Betaine aldehyde + H+ + NADH in the cytosol. Choline dehydrogenase (EC 1.1.1.1), encoded by WP_055742704.1.
- D-Alanine + H2O + O2 -> Hydrogen peroxide + Ammonium + Pyruvate in the cytosol. D amino acid oxidase (EC 1.4.3.3), encoded by WP_055744895.1.

Secondary transporters
- 2-Dehydro-3-deoxy-D-gluconate [extracellular space] + H+ [extracellular space] <-> 2-Dehydro-3-deoxy-D-gluconate [cytosol] + H+ [cytosol]. 2-dehydro-3-deoxy-D-gluconate transport via proton symport, reversible, encoded by WP_055744051.1.
- H+ [extracellular space] + D-Sorbitol [extracellular space] -> H+ [cytosol] + D-Sorbitol [cytosol]. D sorbitol transport in via proton symport, no gene assigned.

Fatty Acid Metabolism
- H+ + NADPH + O2 + Stearoyl-CoA (n-C18:0CoA) -> 2 H2O + NADP+ + Octadecenoyl-CoA (n-C18:1CoA) in the cytosol. Stearoyl CoA desaturase  n C180CoA   n C181CoA (EC 1.14.19.1), encoded by WP_055745441.1.

Folate biosynthesis
- Dihydroneopterin -> Glycolaldehyde + 2 Amino 4 hydroxy 6 hydroxymethyl 7 8 dihydropteridine in the cytosol. Dihydroneopterin aldolase, encoded by WP_055746171.1.
- 4-Aminobenzoate + 2 Amino 4 hydroxy 6 hydroxymethyl 7 8 dihydropteridine -> Dihydropteroate + H2O in the cytosol. Dihydropteroate synthase, encoded by WP_083497008.1.

UTP/CTP de novo Synthesis
- (S)-Dihydroorotate + Menaquinone 6 <-> Orotate + Menaquinol 6 in the cytosol. DHORD3 (EC 1.3.3.1), encoded by WP_055745324.1.

Riboflavin metabolism
- GTP + 3 H2O -> Formate + 2 H+ + Diphosphate + 2 5 Diamino 6 hydroxy 4 5 phosphoribosylamino pyrimidine in the cytosol. GTP cyclohydrolase II, encoded by WP_055745202.1.
- H+ + H2O + 2 5 Diamino 6 hydroxy 4 5 phosphoribosylamino pyrimidine -> 5-Amino-6-(5'-phosphoribosylamino)uracil + Ammonium in the cytosol. Diaminohydroxyphosphoribosylaminopyrimidine deaminase, encoded by WP_055745204.1.

Methane metabolism
- Formate + NAD+ -> CO2 + NADH in the cytosol. Formate dehydrogenase (EC 1.2.1.2), encoded by (WP_055744085.1 and WP_055744089.1) or (WP_055744089.1 and WP_055745213.1).

Photosynthesis
- H+ + NADP+ + 2 Reduced ferredoxin <-> NADPH + 2 Oxidized ferredoxin in the cytosol. Ferredoxin---NADP+ reductase (EC 1.18.1.2), no gene assigned.
- H+ + NADPH + 0.5 O2 -> H2O + NADP+ in the cytosol. Mehler reaction (EC 1.6.3.2), encoded by WP_055747865.1.

Respiratory chain
- NADP+ + Reduced ferredoxin <-> H+ + NADPH + Oxidized ferredoxin in the cytosol. FRDO (EC 1.18.1.2), no gene assigned.

One carbon pool by folate
- 5,6,7,8-Tetrahydrofolate + S Aminomethyldihydrolipoylprotein -> 5,10-Methylenetetrahydrofolate + Ammonium + Dihydrolipolprotein in the cytosol. Glycine cleavage complex (EC 2.1.2.10), encoded by WP_055743442.1.

Calvin cycle/Pentose phosphate pathway
- (R)-S-Lactoylglutathione <-> Reduced glutathione + Methylglyoxal in the cytosol. Glyoxalase I; Ni-dependent (EC 4.4.1.5), no gene assigned.

Glutathione metabolism
- 2 Reduced glutathione + Hydrogen peroxide -> Oxidized glutathione + 2 H2O in the cytosol. Glutathione peridoxase (EC 1.11.1.9), encoded by WP_055746666.1.

Terpenoid backbone biosynthesis
- Hydroxymethylglutaryl CoA -> Acetoacetate + Acetyl-CoA in the cytosol. Hydroxymethylglutaryl-CoA lyase (EC 4.1.3.4), encoded by WP_055742724.1 or WP_055746692.1.

Citrate cycle (TCA cycle)
- Isocitrate + NAD+ <-> 2-Oxoglutarate + CO2 + NADH in the cytosol. Isocitrate dehydrogenase (NAD) (EC 1.1.1.41), encoded by WP_055743817.1.

Fatty acid elongation
- Acetyl-CoA + 20 H+ + 7 Malonyl-CoA + 14 NADPH -> 7 CO2 + 8 CoA + 6 H2O + Hexadecanoate (n-C16:0) + 14 NADP+ in the cytosol. B-ketoacyl synthetase (palmitate, n-C16:0) (EC 2.3.1.85), encoded by WP_055746928.1 and WP_055747844.1.

Laminarine Metabolism
- 14 H2O + Laminarin (n=30 repeat units, beta -1,3 glc) -> 15 Laminaribiose in the extracellular space. Laminarinase (extracellular), encoded by WP_055744630.1.

Starch and sucrose metabolism
- H2O + Maltose -> 2 D-Glucose in the cytosol. Alpha glucosidase (EC 3.2.1.20), no gene assigned.

Inositol phosphate metabolism
- D-Glucose 6-phosphate -> 1D-myo-Inositol 1-phosphate in the cytosol. Myo Inositol 1 phosphate synthase (EC 5.5.1.4), encoded by WP_055745147.1.

1 2 Propanediol Catabolism
- CoA + NAD+ + Propanal <-> H+ + NADH + Propanoyl-CoA in the cytosol. Methylmalonate-semialdehyde dehydrogenase (propanol) (EC 1.2.1.87), encoded by WP_055747137.1.

Inositol Metabolism
- CoA + Malonate semialdehyde + NAD+ -> Acetyl-CoA + CO2 + NADH in the cytosol. Methylmalonate-semialdehyde dehydrogenase (malonic semialdehyde) (EC 1.2.1.27), encoded by WP_055747137.1.

Nicotinate and nicotinamide metabolism
- H+ + Nicotinate + 5-Phospho-alpha-D-ribose 1-diphosphate -> Nicotinate D-ribonucleotide + Diphosphate in the cytosol. NAPRTase (EC 2.4.2.11), encoded by WP_055747573.1.

Nucleotides
- ATP + DIDP -> ADP + DITP in the cytosol. Nucleoside-diphosphate kinase (ATP dIDP) (EC 2.7.4.6), encoded by WP_055743593.1.
- ATP + H+ + Sulfate -> Adenosine 5'-phosphosulfate + Diphosphate in the cytosol. Sulfate adenylyltransferase (EC 2.7.7.4), encoded by WP_055742914.1 or WP_055744658.1.

Biomass and maintenance functions
- ATP + H2O -> ADP + H+ + Phosphate in the cytosol. Nucleoside-triphosphatase (ATP) (EC 3.6.4.9), encoded by WP_055743246.1 or WP_055746121.1 or WP_055746823.1.
- ATP + H2O -> ADP + H+ + Phosphate in the cytosol. ATP maintenance requirement (EC 3.6.1.15, 3.6.1.3, 3.6.1.5), spontaneous (no gene).

Photorespiration/Glyoxylate Degredation
- H+ + Oxalate -> CO2 + Formate in the cytosol. Oxalate decarboxylase (EC 4.1.1.2), encoded by WP_055743854.1.

Gluconeogenesis
- H+ + Pyruvate + Lipoamide -> CO2 + S-Acetyldihydrolipoamide in the cytosol. Pyruvate dehydrogenase (lipoamide) (EC 1.2.4.1), no gene assigned.
- CoA + S-Acetyldihydrolipoamide <-> Acetyl-CoA + Dihydrolipoamide in the cytosol. Pyruvate dehydrogenase (dihydrolipoamide) reversible (EC 2.3.1.12), no gene assigned.

Respiration
- ATP + Diphosphate -> ADP + Inorganic triphosphate in the cytosol. Polyphosphate kinase, encoded by WP_055747348.1.

Putative Transporters
- H+ [extracellular space] + Phenylpropanoate [extracellular space] <-> H+ [cytosol] + Phenylpropanoate [cytosol]. 3-phenylpropionate transport via proton symport, reversible, encoded by WP_055745307.1.

Raffinose Metabolism
- H2O + Raffinose -> D-Fructose + Melibiose in the cytosol. Raffinose hydrolyzing enzyme (EC 3.2.1.26), encoded by WP_055747238.1.

PEP-dependent transporter
- Phosphoenolpyruvate [cytosol] + D-Sorbitol [extracellular space] -> Pyruvate [cytosol] + D-Sorbitol 6-phosphate [cytosol]. D-sorbitol transport via PEP:Pyr PTS, encoded by WP_055743912.1 and WP_055743918.1 and WP_055743919.1 and WP_055743920.1 and WP_055746039.1.

Cofactor Metabolism
- Isochorismate + Succinic semialdehyde -> 2-Succinyl-6-hydroxy-2,4-cyclohexadiene-1-carboxylate + Pyruvate in the cytosol. SHCHCS, no gene assigned.

Glycogen and sucrose metabolism
- D-Fructose 6-phosphate + UDPglucose -> H+ + Sucrose 6-phosphate + UDP in the cytosol. Sucrose phosphate synthase (EC 2.4.1.14), no gene assigned.
- H2O + Sucrose 6-phosphate -> Phosphate + Sucrose in the cytosol. Sucrose-phosphate phosphatase (EC 3.1.3.24), no gene assigned.

Alanine, aspartate and glutamate metabolism
- Pyruvate + L-Serine <-> L-Alanine + Hydroxypyruvate in the cytosol. Serine-pyruvate aminotransferase (EC 2.6.1.51), encoded by WP_055743555.1.

Oxidoreduction of electron transfer metabolites
- H+ + NADPH + Succinyl-CoA <-> CoA + NADP+ + Succinic semialdehyde in the cytosol. Succinyl-coA reductase (NADPH) (EC 1.2.1.76), encoded by WP_055745369.1.

SUCC transport
- ATP [cytosol] + H2O [cytosol] + Succinate [extracellular space] -> ADP [cytosol] + H+ [cytosol] + Phosphate [cytosol] + Succinate [cytosol]. Succinate transport via ABC system, encoded by WP_055745841.1.

Sulfur Cysteine and methionine metabolism
- 8 H+ + Sulfite + 6 Reduced ferredoxin -> 3 H2O + Hydrogen sulfide + 6 Oxidized ferredoxin in the cytosol. Ferredoxin-sulfite reductase (EC 1.8.7.1), no gene assigned.

Cofactor and Prosthetic Group Metabolism
- Hydrogen peroxide + Reduced thioredoxin -> 2 H2O + Oxidized thioredoxin in the cytosol. Hydrogen peroxide reductase (thioredoxin) (EC 1.11.1.16), encoded by (WP_055742968.1 and WP_055747428.1) or (WP_055743661.1 and WP_055745254.1).

Glycine, serine, alanine, and threonine metabolism
- L-Allo-threonine -> Acetaldehyde + Glycine in the cytosol. L-allo-Threonine Aldolase (EC 4.1.2.5), encoded by WP_055747088.1.
- L-Threonine -> Acetaldehyde + Glycine in the cytosol. Threonine aldolase (EC 4.1.2.5), encoded by WP_055743903.1 or WP_055747088.1.

Thiamine metabolism
- H2O + Thiamin -> 4-Amino-5-hydroxymethyl-2-methylpyrimidine + 4-Methyl-5-(2-hydroxyethyl)-thiazole + H+ in the cytosol. Thiaminase (EC 3.5.99.2), encoded by WP_055744246.1.

Aminosugar metabolism
- H2O + UDP-N-acetyl-D-glucosamine -> N-Acetyl-D-mannosamine + H+ + UDP in the cytosol. UDP-N-acetyl-D-glucosamine 2-epimerase (Hydrolysis) (EC 5.1.3.7), encoded by WP_055745612.1 or WP_055745697.1.